One subsystem of EMBL GEMs Actinoalloteichus cyanogriseus NRRL B 2194, a genome-scale metabolic model of Actinoalloteichus cyanogriseus NRRL B 2194: 4 reactions and 2 genes.
The model file names no subsystems; reactions are grouped by the subsystem or pathway that their identifiers have in BiGG, VMH, KEGG or MetaCyc, so a group may be only a fragment of its pathway.

- Dodecanoate (n-C12:0) + 3 H+ + Malonyl-CoA + 2 Nicotinamide adenine dinucleotide phosphate - reduced => CO2 + Coenzyme A + H2O + 2 Nicotinamide adenine dinucleotide phosphate + Tetradecanoate (n-C14:0) in the cytosol. Fatty acid synthase  n C140 (EC 2.3.1.85), encoded by WP_026417078.1.
- 3 H+ + Malonyl-CoA + 2 Nicotinamide adenine dinucleotide phosphate - reduced + Octadecanoate (n-C18:0) => CO2 + Coenzyme A + H2O + 2 Nicotinamide adenine dinucleotide phosphate + Arachidic acid in the cytosol. FAS200, no gene assigned.
- H+ + Malonyl-CoA => Acetyl-CoA + CO2 in the cytosol. Malonyl-CoA Decarboxylase cytoplasmic (EC 4.1.1.9), encoded by WP_035275324.1.
- H2O + Phosphatidylethanolamine (dihexadecanoyl, n-C16:0) => 2-Acyl-sn-glycero-3-phosphoethanolamine (n-C16:0) + H+ + Hexadecanoate (n-C16:0) in the cytosol. PLIPA1E160 (EC 3.1.1.32), no gene assigned.

Genes: WP_026417078.1, WP_035275324.1

Subsystem: Fatty Acid Metabolism